Fatty acid degradation - Sinorhizobium prairiense
KEGG pathway spre00071
Organism: Sinorhizobium prairiense (Prokaryotes > Bacteria > Alphaproteobacteria > Sinorhizobium)
Projected from a reference pathway through KEGG orthologs, so not all of it need apply to this organism.
Only part of this genome's gene assignments is listed here.
Class: Metabolism > Lipid metabolism

[Reactions]
- trans-Hexadec-2-enoyl-CoA <=> (S)-3-Hydroxyhexadecanoyl-CoA. (S)-3-Hydroxyhexadecanoyl-CoA <=> trans-Hexadec-2-enoyl-CoA + H2O (R04738, EC 4.2.1.17). Catalysed by enoyl-CoA hydratase: N0Q91_16100.
- trans-Tetradec-2-enoyl-CoA <=> (S)-3-Hydroxytetradecanoyl-CoA. (S)-3-Hydroxytetradecanoyl-CoA <=> trans-Tetradec-2-enoyl-CoA + H2O (R04740, EC 4.2.1.17). Catalysed by enoyl-CoA hydratase: N0Q91_16100.
- 2-trans-Dodecenoyl-CoA <=> (S)-3-Hydroxydodecanoyl-CoA. (S)-3-Hydroxydodecanoyl-CoA <=> 2-trans-Dodecenoyl-CoA + H2O (R04170, EC 4.2.1.17). Catalysed by enoyl-CoA hydratase: N0Q91_16100.
- trans-Dec-2-enoyl-CoA <=> (S)-Hydroxydecanoyl-CoA. (S)-Hydroxydecanoyl-CoA <=> trans-Dec-2-enoyl-CoA + H2O (R04744, EC 4.2.1.17). Catalysed by enoyl-CoA hydratase: N0Q91_16100.
- trans-Oct-2-enoyl-CoA <=> (S)-3-Hydroxyoctanoyl-CoA. (S)-3-Hydroxyoctanoyl-CoA <=> trans-Oct-2-enoyl-CoA + H2O (R04746, EC 4.2.1.17). Catalysed by enoyl-CoA hydratase: N0Q91_16100.
- trans-Hex-2-enoyl-CoA <=> (S)-Hydroxyhexanoyl-CoA. (S)-Hydroxyhexanoyl-CoA <=> trans-Hex-2-enoyl-CoA + H2O (R04749, EC 4.2.1.17). Catalysed by enoyl-CoA hydratase: N0Q91_16100.
- Crotonoyl-CoA <=> (S)-3-Hydroxybutanoyl-CoA. (S)-3-Hydroxybutanoyl-CoA <=> Crotonoyl-CoA + H2O (R03026, EC 4.2.1.17). Catalysed by enoyl-CoA hydratase: N0Q91_16100.
- Oxidized rubredoxin => Reduced rubredoxin. 2 Reduced rubredoxin + NAD+ + H+ <=> 2 Oxidized rubredoxin + NADH (R02000, EC 1.18.1.3). Catalysed by 3-phenylpropionate/trans-cinnamate dioxygenase ferredoxin reductase component: N0Q91_13940.
